# Phenylalanine metabolism - Bifidobacterium coryneforme
KEGG pathway bcor00360
Organism: Bifidobacterium coryneforme (Prokaryotes > Bacteria > Actinomycetota > Bifidobacterium)
Genes are placed on KEGG's reference pathway by orthology. The organism may not use every step.
Class: Metabolism > Amino acid metabolism

[Reactions]
  Phenylpyruvate <=> L-Phenylalanine. L-Phenylalanine + 2-Oxoglutarate <=> Phenylpyruvate + L-Glutamate (R00694, EC 2.6.1.1, 2.6.1.9). Catalysed by aspartate aminotransferase: BCOR_1240; histidinol-phosphate aminotransferase: BCOR_0437, BCOR_1199.
